Isopentenyl diphosphate biosynthesis via DXP pathway in Thalassolituus maritimus

Class: Isoprenoid biosynthesis. Proteins placed by automatic annotation (unreviewed entries).

Sub-pathway: isopentenyl diphosphate from 1-deoxy-D-xylulose 5-phosphate
Step 1 of 6: 1-deoxy-D-xylulose-5-phosphate reductoisomerase (EC 1.1.1.267). Genes: dxr (SAMN05421686_11515, A0A1N7Q7K9)
  2-C-methyl-D-erythritol 4-phosphate + NADP(+) = 1-deoxy-D-xylulose 5-phosphate + NADPH + H(+) [RHEA:13717]
Step 2 of 6: 2-C-methyl-D-erythritol 4-phosphate cytidylyltransferase (EC 2.7.7.60). Genes: ispD (SAMN05421686_107137, A0A1N7NN03)
  2-C-methyl-D-erythritol 4-phosphate + CTP + H(+) = 4-CDP-2-C-methyl-D-erythritol + diphosphate [RHEA:13429]
Step 3 of 6: 4-(cytidine 5'-diphospho)-2-C-methyl-D-erythritol kinase (EC 2.7.1.148). Genes: ispE (SAMN05421686_101275, A0A1N7J297)
  4-CDP-2-C-methyl-D-erythritol + ATP = 4-CDP-2-C-methyl-D-erythritol 2-phosphate + ADP + H(+) [RHEA:18437]
Step 4 of 6: 2-C-methyl-D-erythritol 2,4-cyclodiphosphate synthase (EC 4.6.1.12). Genes: ispF (SAMN05421686_107138, A0A1N7NMR8)
  4-CDP-2-C-methyl-D-erythritol 2-phosphate = 2-C-methyl-D-erythritol 2,4-cyclic diphosphate + CMP [RHEA:23864]
Step 5 of 6: (E)-4-hydroxy-3-methylbut-2-enyl-diphosphate synthase (flavodoxin) (EC 1.17.7.3). Genes: ispG (SAMN05421686_101360, A0A1N7J4V5)
  (2E)-4-hydroxy-3-methylbut-2-enyl diphosphate + oxidized [flavodoxin] + H2O + 2 H(+) = 2-C-methyl-D-erythritol 2,4-cyclic diphosphate + reduced [flavodoxin] [RHEA:43604]
Step 6 of 6: 4-hydroxy-3-methylbut-2-enyl diphosphate reductase (EC 1.17.7.4). Genes: ispH (SAMN05421686_10174, A0A1N7IWP3)
  dimethylallyl diphosphate + 2 oxidized [2Fe-2S]-[ferredoxin] + H2O = (2E)-4-hydroxy-3-methylbut-2-enyl diphosphate + 2 reduced [2Fe-2S]-[ferredoxin] + 2 H(+) [RHEA:24825]
  isopentenyl diphosphate + 2 oxidized [2Fe-2S]-[ferredoxin] + H2O = (2E)-4-hydroxy-3-methylbut-2-enyl diphosphate + 2 reduced [2Fe-2S]-[ferredoxin] + 2 H(+) [RHEA:24488]
